Organism: Cladophialophora yegresii CBS 114405. Proteins placed by automatic annotation (unreviewed entries).

Sub-pathway: dimethylallyl diphosphate from isopentenyl diphosphate
Step 1 of 1: isopentenyl-diphosphate Delta-isomerase (EC 5.3.3.2). Genes: A1O7_08162 (W9VSS9)
  isopentenyl diphosphate = dimethylallyl diphosphate [RHEA:23284]

Pathway: dimethylallyl diphosphate biosynthesis (isoprenoid biosynthesis) in Cladophialophora yegresii CBS 114405.
